Glutathione metabolism in Aeromicrobium endophyticum

Class: Sulfur metabolism. Proteins placed by automatic annotation (unreviewed entries).

Member: gamma-glutamyltransferase (EC 2.3.2.2); glutathione gamma-glutamate hydrolase (EC 3.4.19.13). Genes: ggt (DX116_00930, A0A371P8L8)
  an N-terminal (5-L-glutamyl)-[peptide] + an alpha-amino acid = 5-L-glutamyl amino acid + an N-terminal L-alpha-aminoacyl-[peptide] [RHEA:23904]
  glutathione + H2O = L-cysteinylglycine + L-glutamate [RHEA:28807]
  an S-substituted glutathione + H2O = an S-substituted L-cysteinylglycine + L-glutamate [RHEA:59468]
